One subsystem of EMBL GEMs Methyloligella halotolerans VKM B 2706, a genome-scale metabolic model of Methyloligella halotolerans VKM B 2706: 100 reactions and 31 genes.
The model file names no subsystems; reactions are grouped by the subsystem or pathway that their identifiers have in BiGG, VMH, KEGG or MetaCyc, so a group may be only a fragment of its pathway.

1. 2-Acyl-sn-glycero-3-phosphoethanolamine (n-C12:0) transporter via facilitated diffusion (periplasm)
   2-Acyl-sn-glycero-3-phosphoethanolamine (n-C12:0) [periplasm] -> 2-Acyl-sn-glycero-3-phosphoethanolamine (n-C12:0) [cytosol]

2. 2-Acyl-sn-glycero-3-phosphoethanolamine (n-C14:0) transporter via facilitated diffusion (periplasm)
   2-Acyl-sn-glycero-3-phosphoethanolamine (n-C14:0) [periplasm] -> 2-Acyl-sn-glycero-3-phosphoethanolamine (n-C14:0) [cytosol]

3. 2-Acyl-sn-glycero-3-phosphoethanolamine (n-C14:1) transporter via facilitated diffusion (periplasm)
   2-Acyl-sn-glycero-3-phosphoethanolamine (n-C14:1) [periplasm] -> 2-Acyl-sn-glycero-3-phosphoethanolamine (n-C14:1) [cytosol]

4. 2-Acyl-sn-glycero-3-phosphoethanolamine (n-C16:1) transporter via facilitated diffusion (periplasm)
   2-Acyl-sn-glycero-3-phosphoethanolamine (n-C16:1) [periplasm] -> 2-Acyl-sn-glycero-3-phosphoethanolamine (n-C16:1) [cytosol]

5. 2-Acyl-sn-glycero-3-phosphoethanolamine (n-C18:1) transporter via facilitated diffusion (periplasm)
   2-Acyl-sn-glycero-3-phosphoethanolamine (n-C18:1) [periplasm] -> 2-Acyl-sn-glycero-3-phosphoethanolamine (n-C18:1) [cytosol]

6. 4 hydroxyphenylacetate transport in via proton symport periplasm
   H+ [periplasm] + 4-Hydroxyphenylacetate [periplasm] -> H+ [cytosol] + 4-Hydroxyphenylacetate [cytosol]
   Genes: WP_069093537.1

7. Acetate reversible transport via proton symport (periplasm)
   Acetate [periplasm] + H+ [periplasm] <-> Acetate [cytosol] + H+ [cytosol]
   Genes: WP_069095105.1

8. Na+/Acetate symport (periplasm)
   Acetate [periplasm] + Sodium [periplasm] <-> Acetate [cytosol] + Sodium [cytosol]
   Genes: WP_069095105.1

9. D-alanyl-D-alanine (DalaDala) transport via ABC system (periplasm)
   ATP [cytosol] + H2O [cytosol] + D-Alanyl-D-alanine [periplasm] -> ADP [cytosol] + D-Alanyl-D-alanine [cytosol] + H+ [cytosol] + Phosphate [cytosol]

10. Butyrate transport via proton symport, reversible (periplasm)
   Butyrate (n-C4:0) [periplasm] + H+ [periplasm] <-> Butyrate (n-C4:0) [cytosol] + H+ [cytosol]
   Genes: WP_069095105.1

11. Butyrate transport via sodium symport (periplasm)
   Butyrate (n-C4:0) [periplasm] + Sodium [periplasm] -> Butyrate (n-C4:0) [cytosol] + Sodium [cytosol]
   Genes: WP_069095105.1

12. Benzoate transport in via proton symport (periplasm)
   H+ [periplasm] + Benzoate [periplasm] -> H+ [cytosol] + Benzoate [cytosol]
   Genes: WP_083226852.1

13. Calcium transport via ABC system (periplasm), EC 3.6.3.8
   ATP [cytosol] + H2O [cytosol] + Calcium [periplasm] -> ADP [cytosol] + Calcium [cytosol] + H+ [cytosol] + Phosphate [cytosol]
   Genes: WP_069095650.1

14. L-Cysteinylglycine (Cys-Gly) transport via ABC system (periplasm)
   ATP [cytosol] + H2O [cytosol] + Cys-Gly [periplasm] -> ADP [cytosol] + Cys-Gly [cytosol] + H+ [cytosol] + Phosphate [cytosol]

15. CO2 transporter via diffusion (periplasm)
   CO2 [periplasm] <-> CO2 [cytosol]
   Genes: none (spontaneous)

16. L-carnitine outward transport (H+ antiport)
   L-Carnitine [periplasm] + H+ [periplasm] <-> L-Carnitine [cytosol] + H+ [cytosol]
   Genes: WP_069095887.1

17. Crotonobetaine transport via ABC system (periplasm)
   ATP [cytosol] + H2O [cytosol] + Crotonobetaine [periplasm] -> ADP [cytosol] + Crotonobetaine [cytosol] + H+ [cytosol] + Phosphate [cytosol]

18. Cronobetaine outward transport (H+ antiport)
   Crotonobetaine [periplasm] + H+ [periplasm] <-> Crotonobetaine [cytosol] + H+ [cytosol]
   Genes: WP_069095887.1

19. D-alanine transport in via proton symport (periplasm)
   D-Alanine [periplasm] + H+ [periplasm] -> D-Alanine [cytosol] + H+ [cytosol]

20. Ethanol reversible transport via diffusion (periplasm)
   Ethanol [periplasm] <-> Ethanol [cytosol]
   Genes: none (spontaneous)

21. Fatty-acid--CoA ligase (isobutanoate transport via vectoral Co-A coupling)
   ATP [cytosol] + CoA [cytosol] + H+ [periplasm] + Isobutyrate [periplasm] -> AMP [cytosol] + H+ [cytosol] + Diphosphate [cytosol] + Isobutyryl-CoA [cytosol]

22. Formaldehyde transport via diffusion (periplasm)
   Formaldehyde [periplasm] <-> Formaldehyde [cytosol]
   Genes: none (spontaneous)

23. Enterochelin transport2 via ABC system periplasm
   ATP [cytosol] + Enterochelin [cytosol] + H2O [cytosol] -> ADP [cytosol] + H+ [cytosol] + Phosphate [cytosol] + Enterochelin [periplasm]
   Genes: WP_083226844.1

24. Sn-glycerol-3-phosphoethanolamine transport via ABC system (periplasm)
   ATP [cytosol] + H2O [cytosol] + Sn-Glycero-3-phosphoethanolamine [periplasm] -> ADP [cytosol] + Sn-Glycero-3-phosphoethanolamine [cytosol] + H+ [cytosol] + Phosphate [cytosol]

25. Sn-glycerol-3-phosphoglycerol transport via ABC system (periplasm)
   ATP [cytosol] + H2O [cytosol] + Glycerophosphoglycerol [periplasm] -> ADP [cytosol] + Glycerophosphoglycerol [cytosol] + H+ [cytosol] + Phosphate [cytosol]

26. D-glucuronate transport via proton symport, reversible (periplasm)
   D-Glucuronate [periplasm] + H+ [periplasm] <-> D-Glucuronate [cytosol] + H+ [cytosol]

27. Glycine betaine transport via proton symport (periplasm)
   Glycine betaine [periplasm] + H+ [periplasm] -> Glycine betaine [cytosol] + H+ [cytosol]
   Genes: WP_069095887.1

28. Sn-Glycerol 3-phosphate transport via ABC system (periplasm), EC 3.6.3.20
   ATP [cytosol] + H2O [cytosol] + Glycerol 3-phosphate [periplasm] -> ADP [cytosol] + Glycerol 3-phosphate [cytosol] + H+ [cytosol] + Phosphate [cytosol]

29. Glycolate transport via proton symport, reversible (periplasm)
   Glycolate [periplasm] + H+ [periplasm] <-> Glycolate [cytosol] + H+ [cytosol]

30. Glycolate transport via sodium symport (periplasm)
   Glycolate [periplasm] + Sodium [periplasm] -> Glycolate [cytosol] + Sodium [cytosol]
   Genes: WP_069095105.1

31. Glycerol transport via channel (periplasm)
   Glycerol [cytosol] <-> Glycerol [periplasm]
   Genes: none (spontaneous)

32. Guanine transport via diffusion (periplasm)
   Guanine [periplasm] <-> Guanine [cytosol]

33. H2O transport via diffusion (periplasm)
   H2O [periplasm] <-> H2O [cytosol]
   Genes: none (spontaneous)

34. Hydrogen transport diffusion (periplasm)
   H2 [periplasm] <-> H2 [cytosol]
   Genes: none (spontaneous)

35. Hexanoate transport via proton symport, reversible (periplasm)
   H+ [periplasm] + Hexanoate (n-C6:0) [periplasm] <-> H+ [cytosol] + Hexanoate (n-C6:0) [cytosol]

36. 3-(3-hydroxyphenyl)propionate transport via proton symport, reversible (periplasm)
   3-(3-hydroxy-phenyl)propionate [periplasm] + H+ [periplasm] <-> 3-(3-hydroxy-phenyl)propionate [cytosol] + H+ [cytosol]
   Genes: WP_069094106.1

37. Hypoxanthine transport (periplasm)
   Hypoxanthine [periplasm] <-> Hypoxanthine [cytosol]

38. L-isoleucine transport via ABC system (periplasm)
   ATP [cytosol] + H2O [cytosol] + L-Isoleucine [periplasm] -> ADP [cytosol] + H+ [cytosol] + L-Isoleucine [cytosol] + Phosphate [cytosol]
   Genes: WP_069094074.1 and WP_069094076.1 and WP_069094077.1 and WP_083226405.1 and WP_083226767.1

39. Indole transport via proton symport, irreversible (periplasm)
   H+ [cytosol] + Indole [cytosol] -> H+ [periplasm] + Indole [periplasm]
   Genes: WP_069096201.1 or WP_083226616.1 or WP_083226831.1 or (WP_069093668.1 and WP_083226616.1) or (WP_069093668.1 and WP_083226387.1 and WP_083226616.1)

40. KDO(2)-lipid IV A transport via ABC system (periplasm)
   ATP [cytosol] + H2O [cytosol] + KDO(2)-lipid IV(A) [cytosol] -> ADP [cytosol] + H+ [cytosol] + Phosphate [cytosol] + KDO(2)-lipid IV(A) [periplasm]
   Genes: WP_083226559.1 or WP_083226628.1

41. L-leucine transport via ABC system (periplasm)
   ATP [cytosol] + H2O [cytosol] + L-Leucine [periplasm] -> ADP [cytosol] + H+ [cytosol] + L-Leucine [cytosol] + Phosphate [cytosol]
   Genes: (WP_069094074.1 and WP_069094076.1 and WP_069094077.1 and WP_083226405.1) or (WP_069094074.1 and WP_069094076.1 and WP_069094077.1 and WP_083226405.1 and WP_083226767.1)

42. Methanol reversible transport via diffusion (periplasm)
   Methanol [periplasm] <-> Methanol [cytosol]
   Genes: none (spontaneous)

43. Nitrate transport in via proton symport (periplasm)
   H+ [periplasm] + Nitrate [periplasm] -> H+ [cytosol] + Nitrate [cytosol]
   Genes: WP_069096155.1

44. Oxalate:Formate antiporter (periplasm)
   Formate [cytosol] + Oxalate [periplasm] <-> Oxalate [cytosol] + Formate [periplasm]

45. Phosphatidate transport via ABC system (n-C12:0, periplasm)
   ATP [cytosol] + H2O [cytosol] + 1,2-didodecanoyl-sn-glycerol 3-phosphate [cytosol] -> ADP [cytosol] + H+ [cytosol] + Phosphate [cytosol] + 1,2-didodecanoyl-sn-glycerol 3-phosphate [periplasm]
   Genes: WP_083226559.1 or WP_083226628.1

46. Phosphatidate transport via ABC system (n-C14:0, periplasm)
   ATP [cytosol] + H2O [cytosol] + 1,2-ditetradecanoyl-sn-glycerol 3-phosphate [cytosol] -> ADP [cytosol] + H+ [cytosol] + Phosphate [cytosol] + 1,2-ditetradecanoyl-sn-glycerol 3-phosphate [periplasm]
   Genes: WP_083226559.1 or WP_083226628.1

47. Phosphatidate transport via ABC system (n-C14:1, periplasm)
   ATP [cytosol] + H2O [cytosol] + 1,2-ditetradec-7-enoyl-sn-glycerol 3-phosphate [cytosol] -> ADP [cytosol] + H+ [cytosol] + Phosphate [cytosol] + 1,2-ditetradec-7-enoyl-sn-glycerol 3-phosphate [periplasm]
   Genes: WP_083226559.1 or WP_083226628.1

48. Phosphatidate transport via ABC system (n-C16:0, periplasm)
   ATP [cytosol] + H2O [cytosol] + 1,2-dihexadecanoyl-sn-glycerol 3-phosphate [cytosol] -> ADP [cytosol] + H+ [cytosol] + Phosphate [cytosol] + 1,2-dihexadecanoyl-sn-glycerol 3-phosphate [periplasm]
   Genes: WP_083226559.1 or WP_083226628.1

49. Phosphatidate transport via ABC system (n-C16:1, periplasm)
   ATP [cytosol] + H2O [cytosol] + 1,2-dihexadec-9-enoyl-sn-glycerol 3-phosphate [cytosol] -> ADP [cytosol] + H+ [cytosol] + Phosphate [cytosol] + 1,2-dihexadec-9-enoyl-sn-glycerol 3-phosphate [periplasm]
   Genes: WP_083226559.1 or WP_083226628.1

50. Phosphatidate transport via ABC system (n-C18:0, periplasm)
   ATP [cytosol] + H2O [cytosol] + 1,2-dioctadecanoyl-sn-glycerol 3-phosphate [cytosol] -> ADP [cytosol] + H+ [cytosol] + Phosphate [cytosol] + 1,2-dioctadecanoyl-sn-glycerol 3-phosphate [periplasm]
   Genes: WP_083226559.1 or WP_083226628.1

51. Phosphatidate transport via ABC system (n-C18:1, periplasm)
   ATP [cytosol] + H2O [cytosol] + 1,2-dioctadec-11-enoyl-sn-glycerol 3-phosphate [cytosol] -> ADP [cytosol] + H+ [cytosol] + Phosphate [cytosol] + 1,2-dioctadec-11-enoyl-sn-glycerol 3-phosphate [periplasm]
   Genes: WP_083226559.1 or WP_083226628.1

52. Phosphatidylethanolamine transport via ABC system (n-C12:0, periplasm)
   ATP [cytosol] + H2O [cytosol] + Phosphatidylethanolamine (didodecanoyl, n-C12:0) [cytosol] -> ADP [cytosol] + H+ [cytosol] + Phosphate [cytosol] + Phosphatidylethanolamine (didodecanoyl, n-C12:0) [periplasm]
   Genes: WP_083226559.1 or WP_083226628.1

53. Phosphatidylethanolamine transport via ABC system (n-C14:0, periplasm)
   ATP [cytosol] + H2O [cytosol] + Phosphatidylethanolamine (ditetradecanoyl, n-C14:0) [cytosol] -> ADP [cytosol] + H+ [cytosol] + Phosphate [cytosol] + Phosphatidylethanolamine (ditetradecanoyl, n-C14:0) [periplasm]
   Genes: WP_083226559.1 or WP_083226628.1

54. Phosphatidylethanolamine transport via ABC system (n-C14:1, periplasm)
   ATP [cytosol] + H2O [cytosol] + Phosphatidylethanolamine (ditetradec-7-enoyl, n-C14:1) [cytosol] -> ADP [cytosol] + H+ [cytosol] + Phosphate [cytosol] + Phosphatidylethanolamine (ditetradec-7-enoyl, n-C14:1) [periplasm]
   Genes: WP_083226559.1 or WP_083226628.1

55. Phosphatidylethanolamine transport via ABC system (n-C16:0, periplasm)
   ATP [cytosol] + H2O [cytosol] + Phosphatidylethanolamine (dihexadecanoyl, n-C16:0) [cytosol] -> ADP [cytosol] + H+ [cytosol] + Phosphate [cytosol] + Phosphatidylethanolamine (dihexadecanoyl, n-C16:0) [periplasm]
   Genes: WP_083226559.1 or WP_083226628.1

56. Phosphatidylethanolamine transport via ABC system (n-C16:1, periplasm)
   ATP [cytosol] + H2O [cytosol] + Phosphatidylethanolamine (dihexadec-9enoyl, n-C16:1) [cytosol] -> ADP [cytosol] + H+ [cytosol] + Phosphate [cytosol] + Phosphatidylethanolamine (dihexadec-9enoyl, n-C16:1) [periplasm]
   Genes: WP_083226559.1 or WP_083226628.1

57. Phosphatidylethanolamine transport via ABC system (n-C18:0, periplasm)
   ATP [cytosol] + H2O [cytosol] + Phosphatidylethanolamine (dioctadecanoyl, n-C18:0) [cytosol] -> ADP [cytosol] + H+ [cytosol] + Phosphate [cytosol] + Phosphatidylethanolamine (dioctadecanoyl, n-C18:0) [periplasm]
   Genes: WP_083226559.1 or WP_083226628.1

58. Phosphatidylethanolamine transport via ABC system (n-C18:1, periplasm)
   ATP [cytosol] + H2O [cytosol] + Phosphatidylethanolamine (dioctadec-11-enoyl, n-C18:1) [cytosol] -> ADP [cytosol] + H+ [cytosol] + Phosphate [cytosol] + Phosphatidylethanolamine (dioctadec-11-enoyl, n-C18:1) [periplasm]
   Genes: WP_083226559.1 or WP_083226628.1

59. Phosphatidylglycerol transport via ABC system (n-C12:0, periplasm)
   ATP [cytosol] + H2O [cytosol] + Phosphatidylglycerol (didodecanoyl, n-C12:0) [cytosol] -> ADP [cytosol] + H+ [cytosol] + Phosphate [cytosol] + Phosphatidylglycerol (didodecanoyl, n-C12:0) [periplasm]
   Genes: WP_083226559.1 or WP_083226628.1

60. Phosphatidylglycerol transport via ABC system (n-C14:0, periplasm)
   ATP [cytosol] + H2O [cytosol] + Phosphatidylglycerol (ditetradecanoyl, n-C14:0) [cytosol] -> ADP [cytosol] + H+ [cytosol] + Phosphate [cytosol] + Phosphatidylglycerol (ditetradecanoyl, n-C14:0) [periplasm]
   Genes: WP_083226559.1 or WP_083226628.1

61. Phosphatidylglycerol transport via ABC system (n-C14:1, periplasm)
   ATP [cytosol] + H2O [cytosol] + Phosphatidylglycerol (ditetradec-7-enoyl, n-C14:1) [cytosol] -> ADP [cytosol] + H+ [cytosol] + Phosphate [cytosol] + Phosphatidylglycerol (ditetradec-7-enoyl, n-C14:1) [periplasm]
   Genes: WP_083226559.1 or WP_083226628.1

62. Phosphatidylglycerol transport via ABC system (n-C16:0, periplasm)
   ATP [cytosol] + H2O [cytosol] + Phosphatidylglycerol (dihexadecanoyl, n-C16:0) [cytosol] -> ADP [cytosol] + H+ [cytosol] + Phosphate [cytosol] + Phosphatidylglycerol (dihexadecanoyl, n-C16:0) [periplasm]
   Genes: WP_083226559.1 or WP_083226628.1

63. Phosphatidylglycerol transport via ABC system (n-C16:1, periplasm)
   ATP [cytosol] + H2O [cytosol] + Phosphatidylglycerol (dihexadec-9-enoyl, n-C16:1) [cytosol] -> ADP [cytosol] + H+ [cytosol] + Phosphate [cytosol] + Phosphatidylglycerol (dihexadec-9-enoyl, n-C16:1) [periplasm]
   Genes: WP_083226559.1 or WP_083226628.1

64. Phosphatidylglycerol transport via ABC system (n-C18:0, periplasm)
   ATP [cytosol] + H2O [cytosol] + Phosphatidylglycerol (dioctadecanoyl, n-C18:0) [cytosol] -> ADP [cytosol] + H+ [cytosol] + Phosphate [cytosol] + Phosphatidylglycerol (dioctadecanoyl, n-C18:0) [periplasm]
   Genes: WP_083226559.1 or WP_083226628.1

65. Phosphatidylglycerol transport via ABC system (n-C18:1, periplasm)
   ATP [cytosol] + H2O [cytosol] + Phosphatidylglycerol (dioctadec-11-enoyl, n-C18:1) [cytosol] -> ADP [cytosol] + H+ [cytosol] + Phosphate [cytosol] + Phosphatidylglycerol (dioctadec-11-enoyl, n-C18:1) [periplasm]
   Genes: WP_083226559.1 or WP_083226628.1

66. Phosphatidylglycerophosphate transport via ABC system (n-C12:0, periplasm)
   ATP [cytosol] + H2O [cytosol] + Phosphatidylglycerophosphate (didodecanoyl, n-C12:0) [cytosol] -> ADP [cytosol] + H+ [cytosol] + Phosphate [cytosol] + Phosphatidylglycerophosphate (didodecanoyl, n-C12:0) [periplasm]
   Genes: WP_083226559.1 or WP_083226628.1

67. Phosphatidylglycerophosphate transport via ABC system (n-C14:0, periplasm)
   ATP [cytosol] + H2O [cytosol] + Phosphatidylglycerophosphate (ditetradecanoyl, n-C14:0) [cytosol] -> ADP [cytosol] + H+ [cytosol] + Phosphate [cytosol] + Phosphatidylglycerophosphate (ditetradecanoyl, n-C14:0) [periplasm]
   Genes: WP_083226559.1 or WP_083226628.1

68. Phosphatidylglycerophosphate transport via ABC system (n-C14:1, periplasm)
   ATP [cytosol] + H2O [cytosol] + Phosphatidylglycerophosphate (ditetradec-7-enoyl, n-C14:1) [cytosol] -> ADP [cytosol] + H+ [cytosol] + Phosphate [cytosol] + Phosphatidylglycerophosphate (ditetradec-7-enoyl, n-C14:1) [periplasm]
   Genes: WP_083226559.1 or WP_083226628.1

69. Phosphatidylglycerophosphate transport via ABC system (n-C16:0, periplasm)
   ATP [cytosol] + H2O [cytosol] + Phosphatidylglycerophosphate (dihexadecanoyl, n-C16:0) [cytosol] -> ADP [cytosol] + H+ [cytosol] + Phosphate [cytosol] + Phosphatidylglycerophosphate (dihexadecanoyl, n-C16:0) [periplasm]
   Genes: WP_083226559.1 or WP_083226628.1

70. Phosphatidylglycerophosphate transport via ABC system (n-C16:1, periplasm)
   ATP [cytosol] + H2O [cytosol] + Phosphatidylglycerophosphate (dihexadec-9-enoyl, n-C16:1) [cytosol] -> ADP [cytosol] + H+ [cytosol] + Phosphate [cytosol] + Phosphatidylglycerophosphate (dihexadec-9-enoyl, n-C16:1) [periplasm]
   Genes: WP_083226559.1 or WP_083226628.1

71. Phosphatidylglycerophosphate transport via ABC system (n-C18:0, periplasm)
   ATP [cytosol] + H2O [cytosol] + Phosphatidylglycerophosphate (dioctadecanoyl, n-C18:0) [cytosol] -> ADP [cytosol] + H+ [cytosol] + Phosphate [cytosol] + Phosphatidylglycerophosphate (dioctadecanoyl, n-C18:0) [periplasm]
   Genes: WP_083226559.1 or WP_083226628.1

72. Phosphatidylglycerophosphate transport via ABC system (n-C18:1, periplasm)
   ATP [cytosol] + H2O [cytosol] + Phosphatidylglycerophosphate (dioctadec-11-enoyl, n-C18:1) [cytosol] -> ADP [cytosol] + H+ [cytosol] + Phosphate [cytosol] + Phosphatidylglycerophosphate (dioctadec-11-enoyl, n-C18:1) [periplasm]
   Genes: WP_083226559.1 or WP_083226628.1

73. Phosphate transport in via three Na+ symporter (periplasm)
   3 Sodium [periplasm] + Phosphate [periplasm] -> 3 Sodium [cytosol] + Phosphate [cytosol]

74. Inorganic diphosphatase (one proton translocation) (periplasm), EC 3.6.1.1
   H2O [cytosol] + Diphosphate [cytosol] -> 2 Phosphate [cytosol] + H+ [periplasm]
   Genes: WP_069093839.1

75. H+/Propionate symporter (periplasm)
   H+ [periplasm] + Propionate (n-C3:0) [periplasm] -> H+ [cytosol] + Propionate (n-C3:0) [cytosol]
   Genes: WP_069095105.1

76. Na+/Propionate symporter (periplasm)
   Sodium [periplasm] + Propionate (n-C3:0) [periplasm] -> Sodium [cytosol] + Propionate (n-C3:0) [cytosol]
   Genes: WP_069095105.1

77. L-proline reversible transport via proton symport (periplasm)
   H+ [periplasm] + L-Proline [periplasm] <-> H+ [cytosol] + L-Proline [cytosol]
   Genes: WP_069095887.1

78. Na+/Proline-L symporter (periplasm)
   Sodium [periplasm] + L-Proline [periplasm] -> Sodium [cytosol] + L-Proline [cytosol]

79. Putrescine transport via ABC system (periplasm), EC 3.6.3.31
   ATP [cytosol] + H2O [cytosol] + Putrescine [periplasm] -> ADP [cytosol] + H+ [cytosol] + Phosphate [cytosol] + Putrescine [cytosol]
   Genes: (WP_069094500.1 and WP_069094501.1 and WP_069094502.1 and WP_069094684.1) or (WP_069095692.1 and WP_069095693.1 and WP_069095694.1 and WP_083226720.1)

80. Pyridoxamine import
   Pyridoxamine [periplasm] -> Pyridoxamine [cytosol]

81. Pyruvate reversible transport via proton symport (periplasm)
   H+ [periplasm] + Pyruvate [periplasm] <-> H+ [cytosol] + Pyruvate [cytosol]
   Genes: WP_069095105.1

82. Pyruvate transport via sodium symport
   Sodium [periplasm] + Pyruvate [periplasm] -> Sodium [cytosol] + Pyruvate [cytosol]
   Genes: WP_069095105.1

83. Salmochelin S4 transport via ABC system periplasm
   ATP [cytosol] + H2O [cytosol] + Salmochelin-S4 [cytosol] -> ADP [cytosol] + H+ [cytosol] + Phosphate [cytosol] + Salmochelin-S4 [periplasm]
   Genes: WP_083226844.1

84. Spermidine transport via ABC system (periplasm), EC 3.6.3.31
   ATP [cytosol] + H2O [cytosol] + Spermidine [periplasm] -> ADP [cytosol] + H+ [cytosol] + Phosphate [cytosol] + Spermidine [cytosol]
   Genes: WP_069094500.1 and WP_069094501.1 and WP_069094502.1 and WP_069094684.1

85. Taurine transport via ABC system (periplasm), EC 3.6.3.36
   ATP [cytosol] + H2O [cytosol] + Taurine [periplasm] -> ADP [cytosol] + H+ [cytosol] + Phosphate [cytosol] + Taurine [cytosol]

86. Toluene transport via diffusion
   Toluene [periplasm] <-> Toluene [cytosol]

87. UHBZ1t LPAREN pp RPAREN
   H+ [periplasm] + 4-Hydroxybenzoate [periplasm] <-> 4-Hydroxybenzoate [cytosol] + H+ [cytosol]

88. L-valine transport via ABC system (periplasm)
   ATP [cytosol] + H2O [cytosol] + L-Valine [periplasm] -> ADP [cytosol] + H+ [cytosol] + Phosphate [cytosol] + L-Valine [cytosol]
   Genes: WP_069094074.1 and WP_069094076.1 and WP_069094077.1 and WP_083226405.1 and WP_083226767.1

89. L-arabinose transport via proton symport (periplasm)
   L-Arabinose [periplasm] + H+ [periplasm] <-> L-Arabinose [cytosol] + H+ [cytosol]

90. L-arabinose transport via proton antiport (periplasm)
   L-Arabinose [cytosol] + H+ [periplasm] -> H+ [cytosol] + L-Arabinose [periplasm]
   Genes: WP_069094126.1

91. D-carnitine outward transport (H+ antiport)
   D-Carnitine [periplasm] + H+ [periplasm] <-> D-Carnitine [cytosol] + H+ [cytosol]
   Genes: WP_069095887.1

92. L-carnitine/D-carnitine antiporter (periplasm)
   D-Carnitine [cytosol] + L-Carnitine [periplasm] -> L-Carnitine [cytosol] + D-Carnitine [periplasm]

93. L-cysteine uptake via ABC system (periplasm), EC 3.6.3.21
   ATP [cytosol] + H2O [cytosol] + L-Cysteine [periplasm] -> ADP [cytosol] + L-Cysteine [cytosol] + H+ [cytosol] + Phosphate [cytosol]

94. L-cysteine export via facilitated transport
   L-Cysteine [cytosol] -> L-Cysteine [periplasm]
   Genes: WP_069094795.1

95. D-arabinose transport via proton symport (periplasm)
   H+ [periplasm] + D Arabinose [periplasm] -> H+ [cytosol] + D Arabinose [cytosol]

96. D-arabinose transport via proton antiport (periplasm)
   H+ [periplasm] + D Arabinose [cytosol] -> H+ [cytosol] + D Arabinose [periplasm]
   Genes: WP_069094126.1

97. Lactose transport via proton aniport (periplasm)
   Lactose [cytosol] + H+ [periplasm] -> H+ [cytosol] + Lactose [periplasm]
   Genes: WP_069094126.1

98. Lactose transport via proton symport (periplasm)
   H+ [periplasm] + Lactose [periplasm] <-> H+ [cytosol] + Lactose [cytosol]

99. Melibiose transport in via symport (periplasm)
   H+ [periplasm] + Melibiose [periplasm] -> H+ [cytosol] + Melibiose [cytosol]

100. Melibiose transport in via antiport (periplasm)
   Melibiose [cytosol] + H+ [periplasm] -> H+ [cytosol] + Melibiose [periplasm]
   Genes: WP_069094126.1

Subsystem: Transport, Inner Membrane